Organism: Pararhodobacter marinus. Proteins placed by automatic annotation (unreviewed entries).

Sub-pathway: phosphatidylethanolamine from CDP-diacylglycerol
Step 2 of 2: phosphatidylserine decarboxylase (EC 4.1.1.65). Genes: psd (C4N9_09800, A0A2U2CB59)
  a 1,2-diacyl-sn-glycero-3-phospho-L-serine + H(+) = a 1,2-diacyl-sn-glycero-3-phosphoethanolamine + CO2 [RHEA:20828]

Pathway: phosphatidylethanolamine biosynthesis (phospholipid metabolism) in Pararhodobacter marinus.
